Prephenate biosynthesis in Monoraphidium neglectum

Class: Metabolic intermediate biosynthesis. Proteins placed by automatic annotation (unreviewed entries).

Sub-pathway: prephenate from chorismate
Step 1 of 1: chorismate mutase (EC 5.4.99.5). Genes: MNEG_3998 (A0A0D2LB12)
  chorismate = prephenate [RHEA:13897]
